Nonribosomal peptide structures - Paraoerskovia sediminicola
KEGG pathway psek01054
Organism: Paraoerskovia sediminicola (Prokaryotes > Bacteria > Actinomycetota > Paraoerskovia)
Derived from the reference map by orthology, which does not show that the pathway is active here.
Class: Metabolism > Metabolism of terpenoids and polyketides

Genes
  GCM125_26990: aspartate racemase [K01779; EC 5.1.1.13]
